Coenzyme A biosynthesis in Mycolicibacterium madagascariense

Class: Cofactor biosynthesis. Proteins placed by automatic annotation (unreviewed entries).

Sub-pathway: CoA from (R)-pantothenate
Step 1 of 5: pantothenate kinase (EC 2.7.1.33). Genes: coaA (MMAD_42880, A0A7I7XLP7), coaX (MMAD_49090, A0A7I7XN38)
  (R)-pantothenate + ATP = (R)-4'-phosphopantothenate + ADP + H(+) [RHEA:16373]
Step 3 of 5: phosphopantothenoylcysteine decarboxylase (EC 4.1.1.36); phosphopantothenate--cysteine ligase (CTP) (EC 6.3.2.5). Genes: coaBC (MMAD_25610, A0A7I7XGF3)
  N-[(R)-4-phosphopantothenoyl]-L-cysteine + H(+) = (R)-4'-phosphopantetheine + CO2 [RHEA:16793]
  (R)-4'-phosphopantothenate + L-cysteine + CTP = N-[(R)-4-phosphopantothenoyl]-L-cysteine + CMP + diphosphate + H(+) [RHEA:19397]
Step 4 of 5: pantetheine-phosphate adenylyltransferase (EC 2.7.7.3). Genes: coaD (MMAD_21260, A0A7I7XF66)
  (R)-4'-phosphopantetheine + ATP + H(+) = 3'-dephospho-CoA + diphosphate [RHEA:19801]
Step 5 of 5: dephospho-CoA kinase (EC 2.7.1.24). Genes: coaE (MMAD_27400, A0A7I7XH68)
  3'-dephospho-CoA + ATP = ADP + CoA + H(+) [RHEA:18245]
